MapMan bin: Protein homeostasis > proteolysis > metallopeptidase activities > M16 families > peptidase (Nardilysin-like)
Species: Punica granatum
Database: MapMan bin assignment (PLAZA 5.0)
Identifier: 19.4.5.4.2
Parent bin: Protein homeostasis > proteolysis > metallopeptidase activities > M16 families

Genes assigned to this bin (5):
PGR004G1628, PGR004G1973, PGR004G1988, PGR004G2267, PGR102G0317
